IMP biosynthesis via salvage pathway in Serinibacter arcticus

Class: Purine metabolism. Proteins placed by automatic annotation (unreviewed entries).

Sub-pathway: IMP from hypoxanthine
Step 1 of 1: hypoxanthine phosphoribosyltransferase (EC 2.4.2.8). Genes: hpt (C8046_08035, A0A2U1ZUD6)
  IMP + diphosphate = hypoxanthine + 5-phospho-alpha-D-ribose 1-diphosphate [RHEA:17973]
  GMP + diphosphate = guanine + 5-phospho-alpha-D-ribose 1-diphosphate [RHEA:25424]
Step 1 of 1: hypoxanthine phosphoribosyltransferase (EC 2.4.2.8). Genes: SERN_0680 (A0A4Z1E6J4)
  GMP + diphosphate = guanine + 5-phospho-alpha-D-ribose 1-diphosphate [RHEA:25424]
  IMP + diphosphate = hypoxanthine + 5-phospho-alpha-D-ribose 1-diphosphate [RHEA:17973]
